Organism: Homo sapiens

Components:
MAP1B (Microtubule-associated protein 1B, UniProt P46821)
NOXO1 (NADPH oxidase organizer 1, UniProt Q8NFA2)

hu.MAP: huMAP3_05975.1
Evidence: machine learning method evidence used in automatic assertion (ECO:0008004)

Complex: Predicted complex MAP1B-NOXO1
Complex Portal accession: CPX-20526